L-leucine biosynthesis in Talaromyces marneffei ATCC 18224

Class: Amino-acid biosynthesis. Proteins placed by automatic annotation (unreviewed entries).

Sub-pathway: L-leucine from 3-methyl-2-oxobutanoate
Step 2 of 4: 3-isopropylmalate dehydratase (EC 4.2.1.33). Genes: PMAA_048510 (B6QPH5)
  (2R,3S)-3-isopropylmalate = (2S)-2-isopropylmalate [RHEA:32287]
Step 3 of 4: 3-isopropylmalate dehydrogenase (EC 1.1.1.85). Genes: PMAA_065920 (B6QBS6)
  (2R,3S)-3-isopropylmalate + NAD(+) = 4-methyl-2-oxopentanoate + CO2 + NADH [RHEA:32271]
